EMBL GEMs Bosea lupini LMG 26383 CCUG 61248 R 45681: TCA cycle
Organism: Bosea lupini LMG 26383 CCUG 61248 R 45681
3 reactions and 4 genes.
The model file names no subsystems; reactions are grouped by the subsystem or pathway that their identifiers have in BiGG, VMH, KEGG or MetaCyc, so a group may be only a fragment of its pathway.

1. Pyruvate carboxylase (PC), EC 6.4.1.1
   ATP + Bicarbonate + Pyruvate => ADP + H+ + Oxaloacetate + Phosphate  (cytosol)
   Genes: WP_091830284.1

2. Pyruvate dehydrogenase (dihydrolipoamide dehydrogenase) reversible (PDHcr), EC 1.8.1.4
   Nicotinamide adenine dinucleotide + Dihydrolipoamide => H+ + Nicotinamide adenine dinucleotide - reduced + Lipoamide  (cytosol)
   Genes: WP_091829063.1 or WP_091836505.1

3. Oxoglutarate dehydrogenase (lipoamide) (AKGDa), EC 1.2.4.2
   2-Oxoglutarate + H+ + Lipoamide <=> CO2 + S Succinyldihydrolipoamide  (cytosol)
   Genes: WP_091836513.1

Genes: WP_091836513.1, WP_091830284.1, WP_091829063.1, WP_091836505.1